Eucgr.I01791 targets
Eucalyptus grandis, PlantRegMap

Method: promoter scan with the factor's binding motif, no further support

Genes with the motif in their promoter (502):
Eucgr.A00089, Eucgr.A00188, Eucgr.A00395, Eucgr.A00428, Eucgr.A00674, Eucgr.A00912, Eucgr.A01075, Eucgr.A01225, Eucgr.A01304, Eucgr.A01308, Eucgr.A01367, Eucgr.A01388, Eucgr.A01630, Eucgr.A01642, Eucgr.A01750, Eucgr.A01785, Eucgr.A01805, Eucgr.A01854, Eucgr.A01859, Eucgr.A01982, Eucgr.A02157, Eucgr.A02240, Eucgr.A02245, Eucgr.A02246, Eucgr.A02301,
Eucgr.A02548, Eucgr.A02998, Eucgr.B00172, Eucgr.B00526, Eucgr.B00566, Eucgr.B00578, Eucgr.B00647, Eucgr.B00736, Eucgr.B00885, Eucgr.B00987, Eucgr.B01007, Eucgr.B01128, Eucgr.B01217, Eucgr.B01225, Eucgr.B01282, Eucgr.B01292, Eucgr.B01375, Eucgr.B01392, Eucgr.B01495, Eucgr.B01497, Eucgr.B01513, Eucgr.B01561, Eucgr.B01895, Eucgr.B02134, Eucgr.B02152,
Eucgr.B02278, Eucgr.B02369, Eucgr.B02408, Eucgr.B02472, Eucgr.B02486, Eucgr.B02547, Eucgr.B02598, Eucgr.B02615, Eucgr.B02726, Eucgr.B02958, Eucgr.B03008, Eucgr.B03074, Eucgr.B03123, Eucgr.B03126, Eucgr.B03205, Eucgr.B03219, Eucgr.B03238, Eucgr.B03267, Eucgr.B03328, Eucgr.B03330, Eucgr.B03333, Eucgr.B03334, Eucgr.B03337, Eucgr.B03341, Eucgr.B03442,
Eucgr.B03444, Eucgr.B03498, Eucgr.B03818, Eucgr.B03891, Eucgr.B03913, Eucgr.B03966, Eucgr.C00064, Eucgr.C00084, Eucgr.C00085, Eucgr.C00094, Eucgr.C00121, Eucgr.C00214, Eucgr.C00427, Eucgr.C00478, Eucgr.C00547, Eucgr.C00583, Eucgr.C00659, Eucgr.C00761, Eucgr.C00782, Eucgr.C00843, Eucgr.C00910, Eucgr.C01030, Eucgr.C01081, Eucgr.C01095, Eucgr.C01165,
Eucgr.C01183, Eucgr.C01196, Eucgr.C01391, Eucgr.C01423, Eucgr.C01492, Eucgr.C01512, Eucgr.C01529, Eucgr.C01530, Eucgr.C01598, Eucgr.C01720, Eucgr.C01733, Eucgr.C01881, Eucgr.C01901, Eucgr.C01928, Eucgr.C01946, Eucgr.C02004, Eucgr.C02044, Eucgr.C02130, Eucgr.C02132, Eucgr.C02212, Eucgr.C02214, Eucgr.C02314, Eucgr.C02337, Eucgr.C02389, Eucgr.C02408,
Eucgr.C02416, Eucgr.C02487, Eucgr.C02507, Eucgr.C02508, Eucgr.C02599, Eucgr.C02671, Eucgr.C02680, Eucgr.C02681, Eucgr.C02690, Eucgr.C02697, Eucgr.C02764, Eucgr.C02841, Eucgr.C02881, Eucgr.C02914, Eucgr.C03019, Eucgr.C03077, Eucgr.C03186, Eucgr.C03219, Eucgr.C03285, Eucgr.C03300, Eucgr.C03397, Eucgr.C03442, Eucgr.C03470, Eucgr.C03552, Eucgr.C03587,
Eucgr.C03610, Eucgr.C03613, Eucgr.C03881, Eucgr.C03978, Eucgr.C04091, Eucgr.C04114, Eucgr.D00036, Eucgr.D00237, Eucgr.D00253, Eucgr.D00341, Eucgr.D00576, Eucgr.D00587, Eucgr.D00612, Eucgr.D00649, Eucgr.D00896, Eucgr.D00905, Eucgr.D00947, Eucgr.D00980, Eucgr.D01023, Eucgr.D01213, Eucgr.D01239, Eucgr.D01263, Eucgr.D01277, Eucgr.D01313, Eucgr.D01362,
Eucgr.D01394, Eucgr.D01404, Eucgr.D01436, Eucgr.D01511, Eucgr.D01516, Eucgr.D01543, Eucgr.D01658, Eucgr.D01673, Eucgr.D01752, Eucgr.D01777, Eucgr.D01815, Eucgr.D01837, Eucgr.D01868, Eucgr.D01933, Eucgr.D02016, Eucgr.D02082, Eucgr.D02242, Eucgr.D02337, Eucgr.D02585, Eucgr.E00270, Eucgr.E00329, Eucgr.E00455, Eucgr.E00470, Eucgr.E00547, Eucgr.E00596,
Eucgr.E00631, Eucgr.E00633, Eucgr.E00824, Eucgr.E01067, Eucgr.E01218, Eucgr.E01323, Eucgr.E01325, Eucgr.E01415, Eucgr.E01708, Eucgr.E01717, Eucgr.E01821, Eucgr.E01896, Eucgr.E02130, Eucgr.E02152, Eucgr.E02163, Eucgr.E02177, Eucgr.E02219, Eucgr.E02268, Eucgr.E02437, Eucgr.E02571, Eucgr.E02628, Eucgr.E02669, Eucgr.E02783, Eucgr.E02925, Eucgr.E03017,
Eucgr.E03223, Eucgr.E03356, Eucgr.E03522, Eucgr.E03560, Eucgr.E03708, Eucgr.E04212, Eucgr.E04236, Eucgr.E04238, Eucgr.E04312, Eucgr.E04331, Eucgr.F00001, Eucgr.F00097, Eucgr.F00333, Eucgr.F00606, Eucgr.F00662, Eucgr.F00665, Eucgr.F00738, Eucgr.F01047, Eucgr.F01193, Eucgr.F01245, Eucgr.F01289, Eucgr.F01321, Eucgr.F01505, Eucgr.F01647, Eucgr.F01704,
Eucgr.F01892, Eucgr.F01908, Eucgr.F02023, Eucgr.F02027, Eucgr.F02032, Eucgr.F02038, Eucgr.F02099, Eucgr.F02103, Eucgr.F02116, Eucgr.F02164, Eucgr.F02182, Eucgr.F02255, Eucgr.F02355, Eucgr.F02472, Eucgr.F02615, Eucgr.F02631, Eucgr.F02770, Eucgr.F02893, Eucgr.F03018, Eucgr.F03104, Eucgr.F03200, Eucgr.F03382, Eucgr.F03433, Eucgr.F03670, Eucgr.F03895,
Eucgr.F04343, Eucgr.F04344, Eucgr.F04402, Eucgr.G00010, Eucgr.G00022, Eucgr.G00167, Eucgr.G00209, Eucgr.G00447, Eucgr.G00458, Eucgr.G00498, Eucgr.G00755, Eucgr.G00824, Eucgr.G00835, Eucgr.G00865, Eucgr.G00944, Eucgr.G01283, Eucgr.G01375, Eucgr.G01386, Eucgr.G01415, Eucgr.G01678, Eucgr.G01719, Eucgr.G01828, Eucgr.G01929, Eucgr.G02100, Eucgr.G02313,
Eucgr.G02326, Eucgr.G02346, Eucgr.G02410, Eucgr.G02434, Eucgr.G02467, Eucgr.G02863, Eucgr.G03015, Eucgr.G03122, Eucgr.G03290, Eucgr.G03325, Eucgr.G03328, Eucgr.H00249, Eucgr.H00268, Eucgr.H00293, Eucgr.H00330, Eucgr.H00332, Eucgr.H00561, Eucgr.H00823, Eucgr.H00829, Eucgr.H01130, Eucgr.H01191, Eucgr.H01656, Eucgr.H02012, Eucgr.H02097, Eucgr.H02393,
Eucgr.H02454, Eucgr.H02717, Eucgr.H02884, Eucgr.H02895, Eucgr.H03070, Eucgr.H03100, Eucgr.H03182, Eucgr.H03262, Eucgr.H03306, Eucgr.H03332, Eucgr.H03528, Eucgr.H03636, Eucgr.H03659, Eucgr.H03660, Eucgr.H03707, Eucgr.H03753, Eucgr.H03794, Eucgr.H03797, Eucgr.H03812, Eucgr.H03827, Eucgr.H03924, Eucgr.H03926, Eucgr.H03982, Eucgr.H04036, Eucgr.H04051,
Eucgr.H04056, Eucgr.H04178, Eucgr.H04369, Eucgr.H04372, Eucgr.H04405, Eucgr.H04490, Eucgr.H04547, Eucgr.H04657, Eucgr.H04782, Eucgr.H04856, Eucgr.H04929, Eucgr.H05131, Eucgr.I00004, Eucgr.I00055, Eucgr.I00113, Eucgr.I00178, Eucgr.I00216, Eucgr.I00673, Eucgr.I00674, Eucgr.I00797, Eucgr.I00923, Eucgr.I01168, Eucgr.I01218, Eucgr.I01470, Eucgr.I01555,
Eucgr.I01573, Eucgr.I01661, Eucgr.I01702, Eucgr.I01979, Eucgr.I02107, Eucgr.I02171, Eucgr.I02222, Eucgr.I02364, Eucgr.I02420, Eucgr.I02441, Eucgr.I02483, Eucgr.I02542, Eucgr.I02584, Eucgr.I02709, Eucgr.I02766, Eucgr.J00337, Eucgr.J00403, Eucgr.J00433, Eucgr.J00513, Eucgr.J00554, Eucgr.J00603, Eucgr.J00643, Eucgr.J00747, Eucgr.J00748, Eucgr.J00750,
Eucgr.J00793, Eucgr.J00798, Eucgr.J01339, Eucgr.J01429, Eucgr.J01460, Eucgr.J01466, Eucgr.J01488, Eucgr.J01772, Eucgr.J01807, Eucgr.J01813, Eucgr.J01816, Eucgr.J01906, Eucgr.J01938, Eucgr.J01960, Eucgr.J02540, Eucgr.J02569, Eucgr.J02666, Eucgr.J02681, Eucgr.J02897, Eucgr.J02949, Eucgr.J02987, Eucgr.J03020, Eucgr.J03056, Eucgr.J03076, Eucgr.J03088,
Eucgr.J03142, Eucgr.K00152, Eucgr.K00259, Eucgr.K00455, Eucgr.K00548, Eucgr.K00592, Eucgr.K00601, Eucgr.K00602, Eucgr.K00669, Eucgr.K00725, Eucgr.K00752, Eucgr.K00755, Eucgr.K00896, Eucgr.K00987, Eucgr.K01222, Eucgr.K01280, Eucgr.K01305, Eucgr.K01573, Eucgr.K01623, Eucgr.K01658, Eucgr.K01679, Eucgr.K01819, Eucgr.K02029, Eucgr.K02081, Eucgr.K02088,
Eucgr.K02123, Eucgr.K02136, Eucgr.K02169, Eucgr.K02206, Eucgr.K02466, Eucgr.K02506, Eucgr.K02712, Eucgr.K02749, Eucgr.K02914, Eucgr.K03150, Eucgr.K03176, Eucgr.K03348, Eucgr.K03387, Eucgr.K03457, Eucgr.K03483, Eucgr.K03484, Eucgr.K03521, Eucgr.K03582, Eucgr.L00047, Eucgr.L00052, Eucgr.L00235, Eucgr.L00309, Eucgr.L00518, Eucgr.L00726, Eucgr.L01003,
Eucgr.L01062, Eucgr.L01128, Eucgr.L01177, Eucgr.L01220, Eucgr.L01225, Eucgr.L01269, Eucgr.L01331, Eucgr.L01365, Eucgr.L01401, Eucgr.L01505, Eucgr.L01508, Eucgr.L01576, Eucgr.L01580, Eucgr.L01617, Eucgr.L01680, Eucgr.L01773, Eucgr.L01804, Eucgr.L01955, Eucgr.L01994, Eucgr.L02233, Eucgr.L02237, Eucgr.L02664, Eucgr.L03006, Eucgr.L03214, Eucgr.L03242,
Eucgr.L03320, Eucgr.L03490
